# Biotin metabolism - Vibrio breoganii
KEGG pathway vbr00780
Organism: Vibrio breoganii (Prokaryotes > Bacteria > other Gammaproteobacteria > Vibrio)
Derived from the reference map by orthology, which does not show that the pathway is active here.
Class: Metabolism > Metabolism of cofactors and vitamins

Biotin biosynthesis, pimeloyl-ACP/CoA => biotin (module M00123, complete in this genome):
Step 1: Pimeloyl-[acyl-carrier protein] => 8-Amino-7-oxononanoate. Pimeloyl-[acyl-carrier protein] + L-Alanine <=> 8-Amino-7-oxononanoate + Acyl-carrier protein + CO2 (R10124, EC 2.3.1.47). Catalysed by 8-amino-7-oxononanoate synthase: A6E01_08235.
Step 2: New starting compound: Pimeloyl-CoA => 8-Amino-7-oxononanoate. Pimeloyl-CoA + L-Alanine <=> 8-Amino-7-oxononanoate + CoA + CO2 (R03210, EC 2.3.1.47). Catalysed by 8-amino-7-oxononanoate synthase: A6E01_08235.
Step 3: 8-Amino-7-oxononanoate => 7,8-Diaminononanoate. S-Adenosyl-L-methionine + 8-Amino-7-oxononanoate <=> S-Adenosyl-4-methylthio-2-oxobutanoate + 7,8-Diaminononanoate (R03231, EC 2.6.1.62). Catalysed by adenosylmethionine---8-amino-7-oxononanoate aminotransferase: A6E01_08245.
Step 4: 7,8-Diaminononanoate => Dethiobiotin. ATP + 7,8-Diaminononanoate + CO2 <=> ADP + Orthophosphate + Dethiobiotin (R03182, EC 6.3.3.3). Catalysed by dethiobiotin synthetase: A6E01_08225.
Step 5: Dethiobiotin => Biotin. Dethiobiotin + Sulfur donor + 2 S-Adenosyl-L-methionine + 2 e- + 2 H+ <=> Biotin + 2 L-Methionine + 2 5'-Deoxyadenosine (R01078, EC 2.8.1.6). Catalysed by biotin synthase: A6E01_08240.

Pimeloyl-ACP biosynthesis, BioC-BioH pathway, malonyl-ACP => pimeloyl-ACP (module M00572, partly present):
Step 1: Malonyl-[acyl-carrier protein] => Malonyl-[acp] methyl ester. S-Adenosyl-L-methionine + Malonyl-[acyl-carrier protein] <=> S-Adenosyl-L-homocysteine + Malonyl-[acp] methyl ester (R09543, EC 2.1.1.197). Catalysed by malonyl-CoA O-methyltransferase: A6E01_08230.
Step 2: Malonyl-[acp] methyl ester => 3-Ketoglutaryl-[acp] methyl ester. Malonyl-[acp] methyl ester + Malonyl-[acyl-carrier protein] <=> 3-Ketoglutaryl-[acp] methyl ester + CO2 + Acyl-carrier protein (R10115, EC 2.3.1.179, 2.3.1.41). Catalysed by 3-oxoacyl-[acyl-carrier-protein] synthase I: A6E01_08505; 3-oxoacyl-[acyl-carrier-protein] synthase II: A6E01_08830.
Step 3: 3-Ketoglutaryl-[acp] methyl ester => 3-Hydroxyglutaryl-[acp] methyl ester. 3-Ketoglutaryl-[acp] methyl ester + NADPH + H+ <=> 3-Hydroxyglutaryl-[acp] methyl ester + NADP+ (R10116, EC 1.1.1.100). Catalysed by 3-oxoacyl-[acyl-carrier protein] reductase: fabG (A6E01_08840).
Step 4: 3-Hydroxyglutaryl-[acp] methyl ester => Enoylglutaryl-[acp] methyl ester. 3-Hydroxyglutaryl-[acp] methyl ester <=> Enoylglutaryl-[acp] methyl ester + H2O (R10117, EC 4.2.1.59). Catalysed by 3-hydroxyacyl-[acyl-carrier-protein] dehydratase: A6E01_09670.
Step 5: Enoylglutaryl-[acp] methyl ester => Glutaryl-[acp] methyl ester. Reaction R10118. No gene is listed for this step.
Step 6: Glutaryl-[acp] methyl ester => 3-Ketopimeloyl-[acp] methyl ester. Glutaryl-[acp] methyl ester + Malonyl-[acyl-carrier protein] <=> 3-Ketopimeloyl-[acp] methyl ester + CO2 + Acyl-carrier protein (R10119, EC 2.3.1.179, 2.3.1.41). Catalysed by 3-oxoacyl-[acyl-carrier-protein] synthase I: A6E01_08505; 3-oxoacyl-[acyl-carrier-protein] synthase II: A6E01_08830.
Step 7: 3-Ketopimeloyl-[acp] methyl ester => 3-Hydroxypimeloyl-[acp] methyl ester. 3-Ketopimeloyl-[acp] methyl ester + NADPH + H+ <=> 3-Hydroxypimeloyl-[acp] methyl ester + NADP+ (R10120, EC 1.1.1.100). Catalysed by 3-oxoacyl-[acyl-carrier protein] reductase: fabG.
Step 8: 3-Hydroxypimeloyl-[acp] methyl ester => Enoylpimeloyl-[acp] methyl ester. 3-Hydroxypimeloyl-[acp] methyl ester <=> Enoylpimeloyl-[acp] methyl ester + H2O (R10121, EC 4.2.1.59). Catalysed by 3-hydroxyacyl-[acyl-carrier-protein] dehydratase: A6E01_09670.
Step 9: Enoylpimeloyl-[acp] methyl ester => Pimeloyl-[acyl-carrier protein] methyl ester. Reaction R10122. No gene is listed for this step.
Step 10: Pimeloyl-[acyl-carrier protein] methyl ester => Pimeloyl-[acyl-carrier protein]. Pimeloyl-[acyl-carrier protein] methyl ester + H2O <=> Pimeloyl-[acyl-carrier protein] + Methanol (R09725, EC 3.1.1.85). Catalysed by pimeloyl-[acyl-carrier protein] methyl ester esterase: A6E01_00775.

Further reactions:
8-Amino-7-(carboxyamino)nonanoate => Dethiobiotin. 8-Amino-7-(carboxyamino)nonanoate + ATP <=> Dethiobiotin + ADP + Orthophosphate (R12934, EC 6.3.3.3). Catalysed by dethiobiotin synthetase: A6E01_08225.
Biotin => Biotinyl-5'-AMP. ATP + Biotin <=> Diphosphate + Biotinyl-5'-AMP (R01074, EC 6.3.4.15). Catalysed by BirA family transcriptional regulator, biotin operon repressor / biotin---[acetyl-CoA-carboxylase] ligase: A6E01_12475.
Biotinyl-5'-AMP => Holo-[carboxylase]. Biotinyl-5'-AMP + Apo-[carboxylase] <=> AMP + Holo-[carboxylase] (R05145, EC 6.3.4.15). Catalysed by BirA family transcriptional regulator, biotin operon repressor / biotin---[acetyl-CoA-carboxylase] ligase: A6E01_12475.

Modules complete in this genome:
Biotin biosynthesis, pimeloyl-ACP/CoA => biotin (M00123)
